# Base excision repair - Protaetiibacter sp. SSC-01
KEGG pathway proa03410
Organism: Protaetiibacter sp. SSC-01 (Prokaryotes > Bacteria > Actinomycetota > Protaetiibacter)
Derived from the reference map by orthology, which does not show that the pathway is active here.
Only part of this genome's gene assignments is listed here.
Class: Genetic Information Processing > Replication and repair

Base excision repair (BER) is the predominant DNA damage repair pathway for the processing of small base lesions, derived from oxidation and alkylation damages. BER is normally defined as DNA repair initiated by lesion-specific DNA glycosylases and completed by either of the two sub-pathways: short-patch BER where only one nucleotide is replaced and long-patch BER where 2-13 nucleotides are replaced. Each sub-pathway of BER relies on the formation of protein complexes that assemble at the site of the DNA lesion and facilitate repair in a coordinated fashion. This process of complex formation appears to provide an increase in specificity and efficiency to the BER pathway, thereby facilitating the maintenance of genome integrity by preventing the accumulation of highly toxic repair intermediates.

Genes
  xth (H4J02_00465): exodeoxyribonuclease III [K01142; EC 3.1.11.2]
  ligA (H4J02_04950): DNA ligase (NAD+) [K01972; EC 6.5.1.2]
  polA (H4J02_07285): DNA polymerase I [K02335; EC 2.7.7.7]
